Organism: Tarenaya hassleriana
Source: MapMan bin assignment (PLAZA 5.0)

Genes assigned to this bin (2):
- THA.LOC104824726
- THA.LOC109116951

MapMan bin: Protein modification > lipidation > glycophosphatidylinositol (GPI) anchor addition > GPI transamidase complex > component GAA1
Identifier: 18.3.4.2.5
Parent bin: Protein modification > lipidation > glycophosphatidylinositol (GPI) anchor addition > GPI transamidase complex
